Pentose phosphate pathway in Sulfurospirillum halorespirans DSM 13726

Class: Carbohydrate degradation. Proteins placed by automatic annotation (unreviewed entries).

Sub-pathway: D-glyceraldehyde 3-phosphate and beta-D-fructose 6-phosphate from D-ribose 5-phosphate and D-xylulose 5-phosphate (non-oxidative stage)
Step 2 of 3: transaldolase (EC 2.2.1.2). Genes: tal (SHALO_0251, A0A1D7TGA2)
  D-sedoheptulose 7-phosphate + D-glyceraldehyde 3-phosphate = D-erythrose 4-phosphate + beta-D-fructose 6-phosphate [RHEA:17053]
